Circadian rhythm - fly - Saimiri boliviensis boliviensis (Bolivian squirrel monkey)
KEGG pathway sbq04711
Organism: Saimiri boliviensis boliviensis (Bolivian squirrel monkey) (Eukaryotes > Animals > Mammals > Primates)
Projected from a reference pathway through KEGG orthologs, so not all of it need apply to this organism.
Class: Organismal Systems > Environmental adaptation

Circadian rhythm is an internal biological clock, which enables to sustain an approximately 24-hour rhythm in the absence of environmental cues. In the fruit fly Drosophila melanogaster, seven genes that contribute to the central clock function are known: period (per), timeless (tim), Clock (Clk), cycle (cyc), vrille (vri), double-time (dbt), and shaggy (sgg). The core of the circadian clock consists of molecular feedback loops where per and tim gene products (PER and TIM proteins) eventually turn off their own transcription. The CLK/CYC heterodimer activates transcription of per and tim genes, while the PER and TIM repressor proteins accumulate in the cytoplasm. After nuclear entry of PER and TIM, transcription is inhibited by direct binding of the PER/TIM heterodimer to the CLK/CYC heterodimer. This shutoff lasts until the PER and TIM proteins are degraded allowing a new round of transcription to occur.

Interactions and regulation (reference wiring, genes placed by orthology):
- CSNK1E phosphorylates PER2.
- PER2 activates the complex of CSNK1E + PER2.
- The complex of CSNK1E + PER2 changes state to the complex of CSNK1E + PER2.
- The complex of CSNK1E + PER2 changes state to the complex of CSNK1E + PER2.
- The complex of CSNK1E + PER2 inhibits the complex of ARNTL + CLOCK.
- The complex of ARNTL + CLOCK induces expression of PER2 and HLF.
- HLF induces expression of CLOCK and ARNTL.
- The complex of LSM12 + ATXN2/101050764 [ATXN2] indirectly activates PER2.

Genes:
- CLOCK (101035173): circadian locomoter output cycles protein kaput isoform X1 [K02223; EC 2.3.1.48]
- ARNTL (101031396): aryl hydrocarbon receptor nuclear translocator-like protein 1 isoform X1 [K02296]
- PER2 (101053996): period circadian protein homolog 2 [K02633]
- GSK3B (101051107): glycogen synthase kinase-3 beta isoform X2 [K03083; EC 2.7.11.26]
- CSNK1E (101049915): casein kinase I isoform epsilon isoform X1 [K08960; EC 2.7.11.1]
- HLF (101041869): hepatic leukemia factor isoform X2 [K09057]
- ATXN2 (101048648): ataxin-2 [K23625]
- 101050764: ataxin-2 [K23625]
- LSM12 (101037047): protein LSM12 [K23643]
